Lysine biosynthesis in Altererythrobacter dongtanensis KCTC 22672
Subsystem of EMBL GEMs Altererythrobacter dongtanensis KCTC 22672, a genome-scale metabolic model of Altererythrobacter dongtanensis KCTC 22672. It holds 3 reactions and 2 genes.
The model file names no subsystems; reactions are grouped by the subsystem or pathway that their identifiers have in BiGG, VMH, KEGG or MetaCyc, so a group may be only a fragment of its pathway.

1. L-2,3,4,5-tetrahydrodipicolinate N2-acetyltransferase, EC 2.3.1.89
   Acetyl-CoA + H2O + 2,3,4,5-Tetrahydrodipicolinate → Coenzyme A + N-Acetyl-L-2-amino-6-oxopimelate  (cytosol)

2. E N-acetyl-L,L-diaminopimelate aminotransferase, EC 2.6.1.-
   L-Glutamate + N-Acetyl-L-2-amino-6-oxopimelate ⇌ 2-Oxoglutarate + N6-Acetyl-LL-2,6-diaminoheptanedioate  (cytosol)
   Genes: WP_067675316.1

3. N-acetyl-L,L-diaminopimelate deacetylase, EC 3.5.1.47
   H2O + N6-Acetyl-LL-2,6-diaminoheptanedioate ⇌ LL-2,6-Diaminoheptanedioate + Acetate  (cytosol)
   Genes: WP_084001910.1

Genes: WP_067675316.1, WP_084001910.1